AGORA2 Muribaculum intestinale YL27: Lysine metabolism
Organism: Muribaculum intestinale YL27
4 reactions and 3 genes.
Reactions are grouped by the subsystem they have in other AGORA2 strains.

1. L,L-diaminopimelate aminotransferase, EC 2.6.1.83
   LL-2,6-Diaminoheptanedioate + 2-Oxoglutarate ⇌ L-glutamate + H2O + H+ + 2,3,4,5-Tetrahydrodipicolinate  (cytoplasm)
   Genes: ADH68_RS10155
   MetaNetX MNXR33992

2. diaminopimelate epimerase, EC 5.1.1.7
   LL-2,6-Diaminoheptanedioate ⇌ meso-2,6-Diaminoheptanedioate  (cytoplasm)
   Genes: ADH68_RS10160
   MetaNetX MNXR1432

3. diaminopimelate decarboxylase, EC 4.1.1.20
   meso-2,6-Diaminoheptanedioate + H+ → CO2 + L-lysine  (cytoplasm)
   Genes: ADH68_RS12575
   MetaNetX MNXR1430

4. L-2-Amino-6-oxopimelate conversion to 2,3,4,5-Tetrahydrodipicolinate (spontaneous)
   L-2-Amino-6-oxopimelate → H2O + H+ + 2,3,4,5-Tetrahydrodipicolinate  (cytoplasm)
   MetaNetX MNXR15641